# RNA biosynthesis > transcriptional regulation > bZIP  transcription factor superfamily > transcription factor (HY5)

Organism: Marchantia polymorpha
Source: MapMan bin assignment (MapMan store resource 538)

Genes assigned to this bin (1):
- mapoly0001s0021

Identifier: 15.5.4.3
Parent bin: RNA biosynthesis > transcriptional regulation > bZIP  transcription factor superfamily
